# Porphyrin metabolism - Coxiella endosymbiont of Amblyomma nuttalli
KEGG pathway ceno00860
Organism: Coxiella endosymbiont of Amblyomma nuttalli (Prokaryotes > Bacteria > other Gammaproteobacteria > Coxiella)
Genes are placed on KEGG's reference pathway by orthology. The organism may not use every step.
Class: Metabolism > Metabolism of cofactors and vitamins

[Reactions]
  L-Glutamate => L-Glutamyl-tRNA(Glu). tRNA(Glu) + L-Glutamate + ATP <=> L-Glutamyl-tRNA(Glu) + Diphosphate + AMP (R05578, EC 6.1.1.17). Catalysed by glutamyl-tRNA synthetase: CEAn_00242.
  Heme => Heme O. Heme + H2O + trans,trans-Farnesyl diphosphate <=> Heme O + Diphosphate (R07411, EC 2.5.1.141). Catalysed by heme o synthase: CEAn_00407.
